Protoporphyrin-IX biosynthesis in Marinactinospora thermotolerans DSM 45154

Class: Porphyrin-containing compound metabolism. Proteins placed by automatic annotation (unreviewed entries).

Sub-pathway: 5-aminolevulinate from L-glutamyl-tRNA(Glu)
Step 1 of 2: glutamyl-tRNA reductase (EC 1.2.1.70). Genes: hemA (SAMN02745673_01243, A0A1T4N1V9)
  (S)-4-amino-5-oxopentanoate + tRNA(Glu) + NADP(+) = L-glutamyl-tRNA(Glu) + NADPH + H(+) [RHEA:12344]
Step 2 of 2: glutamate-1-semialdehyde 2,1-aminomutase (EC 5.4.3.8). Genes: hemL (SAMN02745673_01237, A0A1T4N2B2)
  (S)-4-amino-5-oxopentanoate = 5-aminolevulinate [RHEA:14265]

Sub-pathway: 5-aminolevulinate from glycine
Step 1 of 1: 5-aminolevulinate synthase (EC 2.3.1.37). Genes: SAMN02745673_03948 (A0A1T4SU08)
  succinyl-CoA + glycine + H(+) = 5-aminolevulinate + CO2 + CoA [RHEA:12921]

Sub-pathway: coproporphyrinogen-III from 5-aminolevulinate
Step 1 of 4: porphobilinogen synthase (EC 4.2.1.24). Genes: SAMN02745673_01240 (A0A1T4N1R3)
  2 5-aminolevulinate = porphobilinogen + 2 H2O + H(+) [RHEA:24064]
Step 4 of 4: uroporphyrinogen decarboxylase (EC 4.1.1.37). Genes: hemE (SAMN02745673_03275, A0A1T4S6Z6)
  uroporphyrinogen III + 4 H(+) = coproporphyrinogen III + 4 CO2 [RHEA:19865]
